Organism: Carica papaya
Source: MapMan bin assignment (PLAZA 5.0)

Genes assigned to this bin (2):
- Cpa.g.sc129.24
- Cpa.g.sc1726.1

MapMan bin: External stimuli response > gravity > sensing and signalling > ubiquitin protein ligase (WAV3)
Identifier: 26.3.1.6
Parent bin: External stimuli response > gravity > sensing and signalling
